EMBL GEMs Saccharicrinis fermentans DSM 9555 JCM 21142: Fructose and mannose metabolism
Organism: Saccharicrinis fermentans DSM 9555 JCM 21142
3 reactions and 3 genes.
The model file names no subsystems; reactions are grouped by the subsystem or pathway that their identifiers have in BiGG, VMH, KEGG or MetaCyc, so a group may be only a fragment of its pathway.

- GTP + H+ + D-Mannose 1-phosphate -> GDP-D-mannose + Diphosphate in the cytosol. Mannose 1 phosphate guanylyltransferase (EC 2.7.7.13), encoded by WP_027470627.1.
- H+ [extracellular space] + L-Rhamnose [extracellular space] -> H+ [cytosol] + L-Rhamnose [cytosol]. L-rhamnose transport via proton symport, encoded by WP_027473475.1.
- Nicotinamide adenine dinucleotide + D-Sorbitol -> D-Fructose + H+ + Nicotinamide adenine dinucleotide - reduced in the cytosol. D sorbitol dehydrogenase  D fructose producing (EC 1.1.1.15), encoded by WP_027473848.1.